Selenocysteinyl-tRNA(Sec) biosynthesis in Ramlibacter agri

Class: Aminoacyl-tRNA biosynthesis. Proteins placed by automatic annotation (unreviewed entries).

Sub-pathway: L-seryl-tRNA(Sec) from L-serine and tRNA(Sec)
Step 1 of 1: serine--tRNA ligase (EC 6.1.1.11). Genes: serS (HHL11_08910, A0A848H091)
  tRNA(Sec) + L-serine + ATP = L-seryl-tRNA(Sec) + AMP + diphosphate + H(+) [RHEA:42580]
  tRNA(Ser) + L-serine + ATP = L-seryl-tRNA(Ser) + AMP + diphosphate + H(+) [RHEA:12292]

Sub-pathway: selenocysteinyl-tRNA(Sec) from L-seryl-tRNA(Sec) (bacterial route)
Step 1 of 1: L-seryl-tRNA(Sec) selenium transferase (EC 2.9.1.1). Genes: selA (HHL11_22930, A0A848HG50)
  L-seryl-tRNA(Sec) + selenophosphate + H(+) = L-selenocysteinyl-tRNA(Sec) + phosphate [RHEA:22728]
